# Bacterial chemotaxis - Pseudodesulfovibrio aespoeensis
KEGG pathway das02030
Organism: Pseudodesulfovibrio aespoeensis (Prokaryotes > Bacteria > Thermodesulfobacteriota > Pseudodesulfovibrio)
Genes are placed on KEGG's reference pathway by orthology. The organism may not use every step.
Class: Cellular Processes > Cell motility

Chemotaxis is the process by which cells sense chemical gradients in their environment and then move towards more favorable conditions. In chemotaxis, events at the receptors control autophosphorylation of the CheA histidine kinase, and the phosphohistidine is the substrate for the response regulator CheY, which catalyzes the transfer of the phosphoryl group to a conserved aspartate. The resulting CheY-P can interact with the switch mechanism in the motor. This interaction causes a change in behavior, such as in direction or speed of rotation of flagella.

## Interactions and regulation (reference wiring, genes placed by orthology)
Daes_1817 [cheA]/Daes_1871 [cheA]/Daes_2290 [cheA] activates Daes_1000 [cheY] group (Daes_1000 [cheY], Daes_1197 [cheY], Daes_1347 [cheY], Daes_1361 [cheY], Daes_1684 [cheY], Daes_1872 [cheY], Daes_2059 [cheY], Daes_2288 [cheY]), Daes_1816 [cheB]/Daes_1875 [cheB] and Daes_1241 [cheV] group (Daes_1241 [cheV], Daes_2270 [cheV], Daes_2517 [cheV], Daes_2969 [cheV]) by phosphorylation.
Daes_1816 [cheB]/Daes_1875 [cheB] activates and inhibits Daes_0113 [mcp] group (Daes_0113 [mcp], Daes_0204 [mcp], Daes_0218 [mcp], Daes_0356 [mcp], Daes_0499 [mcp], Daes_0647 [mcp], Daes_0804 [mcp], Daes_0819 [mcp], Daes_0885 [mcp], Daes_0974 [mcp], Daes_0980 [mcp], Daes_1037 [mcp], Daes_1050 [mcp], Daes_1051 [mcp], Daes_1076 [mcp], Daes_1122 [mcp], Daes_1461 [mcp], Daes_1793 [mcp], Daes_1818 [mcp], Daes_2369 [mcp], Daes_2966 [mcp], Daes_3289 [mcp]) by demethylation.
Daes_0113 [mcp] group activates the complex of Daes_0203 [cheW]/Daes_1693 [cheW]/Daes_1735 [cheW] + Daes_1817 [cheA]/Daes_1871 [cheA]/Daes_2290 [cheA].
Daes_1000 [cheY] group acts indirectly on the complex of Daes_0260 [fliN] + Daes_1512 [fliM] + Daes_2013 [fliG].
The complex of Daes_0260 [fliN] + Daes_1512 [fliM] + Daes_2013 [fliG] acts indirectly on the complex of Daes_0256 [motA] group (Daes_0256 [motA], Daes_1427 [motA], Daes_1674 [motA], Daes_2084 [motA]) + Daes_0257 [motB] group (Daes_0257 [motB], Daes_0258 [motB], Daes_1426 [motB], Daes_1672 [motB], Daes_1673 [motB], Daes_2083 [motB]).
Daes_3060 [cheD]/Daes_3171 [cheD] activates Daes_0113 [mcp] group.
Daes_0045 [cheR]/Daes_1873 [cheR]/Daes_3103 [cheR] activates and inhibits Daes_0113 [mcp] group by methylation.
Daes_1715 [cheZ] inhibits Daes_1000 [cheY] group by dephosphorylation.
Daes_0677 [cheX] inhibits Daes_1000 [cheY] group by dephosphorylation.
Daes_0260 [fliN] inhibits Daes_1000 [cheY] group by dephosphorylation.

## Genes
Daes_0113: chemotaxis sensory transducer [K03406]
Daes_0204: chemotaxis sensory transducer [K03406]
Daes_0218: chemotaxis sensory transducer [K03406]
Daes_0356: chemotaxis sensory transducer [K03406]
Daes_0499: chemotaxis sensory transducer [K03406]
Daes_0647: chemotaxis sensory transducer [K03406]
Daes_0804: PAS sensor protein [K03406]
Daes_0819: chemotaxis sensory transducer [K03406]
Daes_0885: chemotaxis sensory transducer [K03406]
Daes_0974: chemotaxis sensory transducer [K03406]
Daes_0980: chemotaxis sensory transducer [K03406]
Daes_1037: PAS sensor protein [K03406]
Daes_1050: chemotaxis sensory transducer [K03406]
Daes_1051: hemerythrin-like metal-binding protein [K03406]
Daes_1076: PAS sensor protein [K03406]
Daes_1122: chemotaxis sensory transducer [K03406]
Daes_1461: chemotaxis sensory transducer [K03406]
Daes_1793: chemotaxis sensory transducer [K03406]
Daes_1818: chemotaxis sensory transducer [K03406]
Daes_2369: chemotaxis sensory transducer [K03406]
Daes_2966: chemotaxis sensory transducer [K03406]
Daes_3289: chemotaxis sensory transducer [K03406]
Daes_1817: CheW domain protein [K03407; EC 2.7.13.3]
Daes_1871: CheW domain protein [K03407; EC 2.7.13.3]
Daes_2290: ATP-binding region ATPase domain protein [K03407; EC 2.7.13.3]
Daes_0203: CheW domain protein [K03408]
Daes_1693: CheW domain protein [K03408]
Daes_1735: CheW domain protein [K03408]
Daes_1000: response regulator receiver [K03413]
Daes_1197: response regulator receiver [K03413]
Daes_1347: response regulator receiver [K03413]
Daes_1361: response regulator receiver [K03413]
Daes_1684: response regulator receiver [K03413]
Daes_1872: response regulator receiver [K03413]
Daes_2059: response regulator receiver [K03413]
Daes_2288: response regulator receiver [K03413]
Daes_1715: Chemotaxis phosphatase CheZ [K03414]
Daes_0677: CheC domain protein [K03409]
Daes_1816: Protein-glutamate methylesterase [K03412; EC 3.1.1.61, 3.5.1.44]
Daes_1875: CheB methylesterase [K03412; EC 3.1.1.61, 3.5.1.44]
Daes_1241: CheW domain protein [K03415]
Daes_2270: CheW domain protein [K03415]
Daes_2517: CheW domain protein [K03415]
Daes_2969: CheW domain protein [K03415]
Daes_3060: CheD family protein [K03411; EC 3.5.1.44]
Daes_3171: CheD family protein [K03411; EC 3.5.1.44]
Daes_0045: Protein-glutamate O-methyltransferase [K00575; EC 2.1.1.80]
Daes_1873: Protein-glutamate O-methyltransferase [K00575; EC 2.1.1.80]
Daes_3103: Protein-glutamate O-methyltransferase [K00575; EC 2.1.1.80]
Daes_2013: flagellar motor switch protein FliG [K02410]
Daes_1512: flagellar motor switch protein FliM [K02416]
Daes_0260: flagellar motor switch protein FliN [K02417]
Daes_0256: MotA/TolQ/ExbB proton channel [K02556]
Daes_1427: MotA/TolQ/ExbB proton channel [K02556]
Daes_1674: MotA/TolQ/ExbB proton channel [K02556]
Daes_2084: MotA/TolQ/ExbB proton channel [K02556]
Daes_0257: OmpA/MotB domain protein [K02557]
Daes_0258: OmpA/MotB domain protein [K02557]
Daes_1426: OmpA/MotB domain protein [K02557]
Daes_1672: OmpA/MotB domain protein [K02557]
Daes_1673: OmpA/MotB domain protein [K02557]
Daes_2083: OmpA/MotB domain protein [K02557]

## Compounds on the reference map, across all species
L-Aspartate; Dipeptide; D-Ribose; D-Galactose; Maltose; Serine

## Related pathways
Flagellar assembly
